Organism: Homo sapiens
Evidence: text mining, prediction, high-throughput screens or automatic expansion of pathway diagrams; not curated as such by hand

Text-mined or predicted regulation:
1. ZGLP1 (GATA-type zinc finger protein 1) induces transcription of [this gene product] [ExTRI; PMID 11035202, 12167488, 12401714, 12727110, 15566941, 16522728, 20804731, 23331010]
2. AHR (Aryl hydrocarbon receptor) induces transcription of [this gene product] [ExTRI; PMID 11845228, 16988001, 18854429, 1986932, 7776982]
3. NEUROD1 (Neurogenic differentiation factor 1) induces transcription of [this gene product] [ExTRI; PMID 15906379, 19223471, 20592023, 21824254, 9685329]
4. NEUROG3 (Neurogenin-3) induces transcription of [this gene product] [ExTRI; PMID 16809427, 21395400, 21983268]
5. HNF4A (Hepatocyte nuclear factor 4-alpha) induces transcription of [this gene product] [ExTRI; PMID 16323215, 8314745]
6. MAFA (Transcription factor MafA) induces transcription of [this gene product] [ExTRI; PMID 18515495, 19785038]
7. EGR1 (Early growth response protein 1) induces transcription of [this gene product] [ExTRI, RegNetwork, TRED, DoRothEA confidence D; PMID 18446785]
8. FOS (Protein c-Fos) induces transcription of [this gene product] [ExTRI; PMID 18446785]
9. GATA4 (Transcription factor GATA-4) induces transcription of [this gene product] [ExTRI; PMID 15539431]
10. JUN (Transcription factor Jun) induces transcription of [this gene product] [ExTRI; PMID 18446785]
11. MYT1 (Myelin transcription factor 1) induces transcription of [this gene product] [GEREDB; PMID 18394599]
12. NFATC2 (Nuclear factor of activated T-cells, cytoplasmic 2) induces transcription of [this gene product] [ExTRI; PMID 10026208]
13. TCF3 (Transcription factor E2-alpha) induces transcription of [this gene product] [ExTRI, GEREDB; PMID 9685329]
14. TCF7L2 (Transcription factor 7-like 2) induces transcription of [this gene product] [GEREDB; PMID 17245589]
15. THRA (Thyroid hormone receptor alpha) induces transcription of [this gene product] [ExTRI; PMID 12845557]
16. Transcription factors without a cited paper, each regulates transcription of [this gene product]: CTCF, GATA2, TAL1 [PAZAR, DoRothEA confidence D]

Target: GCG
Identifier: P01275
Protein name: Pro-glucagon